L-leucine biosynthesis in Pantoea rodasii

Class: Amino-acid biosynthesis. Proteins placed by automatic annotation (unreviewed entries).

Sub-pathway: L-leucine from 3-methyl-2-oxobutanoate
Step 1 of 4: 2-isopropylmalate synthase (EC 2.3.3.13). Genes: leuA (PRCB_26735, A0A2M9W5F5), leuA (PRCB_01715, A0A2M9WIL0)
  3-methyl-2-oxobutanoate + acetyl-CoA + H2O = (2S)-2-isopropylmalate + CoA + H(+) [RHEA:21524]
Step 2 of 4: 3-isopropylmalate dehydratase (EC 4.2.1.33). Genes: leuC (PRCB_26725, A0A2M9W5A7), leuD (PRCB_26720, A0A2M9W5A8), leuD (PRCB_22580, A0A2M9W780), leuC (PRCB_22575, A0A2M9W787)
  (2R,3S)-3-isopropylmalate = (2S)-2-isopropylmalate [RHEA:32287]
Step 3 of 4: 3-isopropylmalate dehydrogenase (EC 1.1.1.85). Genes: leuB (PRCB_26730, A0A2M9W5E3)
  (2R,3S)-3-isopropylmalate + NAD(+) = 4-methyl-2-oxopentanoate + CO2 + NADH [RHEA:32271]
Step 4 of 4: branched-chain-amino-acid transaminase (EC 2.6.1.42). Genes: ilvE (PRCB_12235, A0A2M9WD27)
  L-isoleucine + 2-oxoglutarate = (S)-3-methyl-2-oxopentanoate + L-glutamate [RHEA:24801]
  L-leucine + 2-oxoglutarate = 4-methyl-2-oxopentanoate + L-glutamate [RHEA:18321]
  L-valine + 2-oxoglutarate = 3-methyl-2-oxobutanoate + L-glutamate [RHEA:24813]
